Gut microbiome atlas model msp_0933: Alanine, aspartate and glutamate metabolism
Organism: unclassified Blautia (metagenomic species pangenome msp_0933)
15 reactions.
The model file names no subsystems; reactions are grouped by the subsystem or pathway that their identifiers have in BiGG, VMH, KEGG or MetaCyc, so a group may be only a fragment of its pathway.

1. L-Glutamate:NADP+ oxidoreductase (deaminating), EC 1.4.1.3, 1.4.1.4
   NADPH + NH3 + 2-Oxoglutarate + H+ => H2O + NADP + L-Glutamate  (cytosol)

2. L-Glutamate:ammonia ligase (ADP-forming), EC 6.3.1.2
   ATP + NH3 + L-Glutamate => ADP + Phosphate + L-Glutamine + H+  (cytosol)

3. L-Glutamate:NADP+ oxidoreductase (transaminating), EC 1.4.1.13
   NADPH + 2-Oxoglutarate + L-Glutamine + H+ => NADP + 2 L-Glutamate  (cytosol)

4. L-Alanine:2-oxoglutarate aminotransferase, EC 2.6.1.2
   2-Oxoglutarate + L-Alanine <=> Pyruvate + L-Glutamate  (cytosol)

5. L-Aspartate:2-oxoglutarate aminotransferase, EC 2.6.1.1
   2-Oxoglutarate + L-Aspartate <=> L-Glutamate + Oxaloacetate  (cytosol)

6. 4-Aminobutanoate:2-oxoglutarate aminotransferase, EC 2.6.1.19
   2-Oxoglutarate + GABA <=> L-Glutamate + 4-Oxobutanoate  (cytosol)

7. L-Glutamine amidohydrolase, EC 3.5.1.2, 3.5.1.38, 6.3.5.5
   H2O + L-Glutamine => NH3 + L-Glutamate  (cytosol)

8. L-aspartate:L-glutamine amido-ligase (AMP-forming), EC 6.3.5.4
   H2O + ATP + L-Aspartate + L-Glutamine => PPi + AMP + L-Glutamate + L-Asparagine  (cytosol)

9. L-Asparagine amidohydrolase, EC 3.5.1.1, 3.5.1.38
   H2O + L-Asparagine => NH3 + L-Aspartate  (cytosol)

10. L-Aspartic acid:oxygen oxidoreductase (deaminating), EC 1.4.3.2, 1.4.3.16
   H2O + O2 + L-Aspartate => NH3 + H2O2 + Oxaloacetate  (cytosol)

11. L-Aspartate:ammonia ligase (AMP-forming), EC 6.3.1.1
   ATP + NH3 + L-Aspartate => PPi + AMP + L-Asparagine  (cytosol)

12. L-Aspartate ammonia-lyase, EC 3.5.1.38, 4.3.1.1
   L-Aspartate => NH3 + Fumarate  (cytosol)

13. L-Citrulline:L-aspartate ligase (AMP-forming), EC 6.3.4.5
   ATP + L-Aspartate + Citrulline <=> PPi + AMP + L-Argininosuccinate  (cytosol)

14. N-(L-Argininosuccinate) arginie-lyase, EC 4.3.2.1
   L-Argininosuccinate => L-Arginine + Fumarate  (cytosol)

15. L-Glutamine:D-fructose-6-phosphate aminotransferase (hexose, EC 2.6.1.16
   L-Glutamine + D-fructose-6-phosphate => L-Glutamate + D-Glucosamine phosphate  (cytosol)